One subsystem of 16bestgem Heterosigma akashiwo, a genome-scale metabolic model of Heterosigma akashiwo: 4 reactions and 9 genes.

1. GTP 7,8-8,9-dihydrolase (pyrophosphate-forming)
   4 H2O + GTP => 2 phosphate + 2,5-diamino-6-(5-phospho-D-ribosylamino)pyrimidin-4(3H)-one + formate + 3 H+  (cytosol)
   Genes: (H_akashiwo_Contig1805_5_1) or (H_akashiwo_Contig2005_4_1 and H_akashiwo_Contig95_2_1 and H_akashiwo_Contig66_12_1 and H_akashiwo_Contig1925_2_1) or (H_akashiwo_Contig73_34_1) or (H_akashiwo_Contig1054_3_1)

2. 2,5-Diamino-6-hydroxy-4-(5-phosphoribosylamino)-pyrimidine
   H+ + H2O + 2,5-diamino-6-(5-phospho-D-ribosylamino)pyrimidin-4(3H)-one => 5-amino-6-(5-phospho-D-ribosylamino)uracil + ammonium  (cytosol)
   Genes: H_akashiwo_Contig73_34_1

3. 5-amino-6-(5-phosphoribitylamino)uracil:NADP+ 1'-oxidoreductase
   5-amino-6-(5-phospho-D-ribosylamino)uracil + NADPH + H+ => 5-amino-6-(5-phospho-D-ribitylamino)uracil + NADP+  (cytosol)
   Genes: (H_akashiwo_Contig73_34_1) or (H_akashiwo_Contig11_40_1)

4. pyrimidine phosphatase
   5-amino-6-(5-phospho-D-ribitylamino)uracil + H2O => 5-amino-6-(D-ribitylamino)uracil + phosphate  (cytosol)
   Genes: H_akashiwo_Contig900_10_1

Genes: H_akashiwo_Contig1805_5_1, H_akashiwo_Contig2005_4_1, H_akashiwo_Contig95_2_1, H_akashiwo_Contig66_12_1, H_akashiwo_Contig1925_2_1, H_akashiwo_Contig73_34_1, H_akashiwo_Contig1054_3_1, H_akashiwo_Contig11_40_1, H_akashiwo_Contig900_10_1

Subsystem: toxoflavin biosynthesis